Polypeptide chain elongation in Helcococcus ovis

Class: Protein biosynthesis. Proteins placed by automatic annotation (unreviewed entries).

Other members. Genes: efp (EQF91_06905, A0A4R9C2D0)
